Pathway: Alanine, aspartate and glutamate metabolism - Micrococcus terreus
KEGG pathway mteu00250
Organism: Micrococcus terreus (Prokaryotes > Bacteria > Actinomycetota > Micrococcus)
Projected from a reference pathway through KEGG orthologs, so not all of it need apply to this organism.
Class: Metabolism > Amino acid metabolism

[GABA (gamma-Aminobutyrate) shunt (module M00027, partly present)]
1) L-Glutamate => 4-Aminobutanoate. Reaction R00261. No gene is listed for this step.
2) 4-Aminobutanoate <=> Succinate semialdehyde. 4-Aminobutanoate + 2-Oxoglutarate <=> Succinate semialdehyde + L-Glutamate (R01648, EC 2.6.1.19). Catalysed by 4-aminobutyrate aminotransferase / (S)-3-amino-2-methylpropionate transaminase / 5-aminovalerate transaminase: gabT (R3I42_07870).
3) Succinate semialdehyde => Succinate. Succinate semialdehyde + NAD+ + H2O <=> Succinate + NADH + H+ (R00713, EC 1.2.1.16). Catalysed by succinate-semialdehyde dehydrogenase / glutarate-semialdehyde dehydrogenase: R3I42_10750, R3I42_00510, R3I42_01865. Alternatively: Succinate semialdehyde + NADP+ + H2O <=> Succinate + NADPH + H+ (R00714, EC 1.2.1.16, 1.2.1.79). Catalysed by succinate-semialdehyde dehydrogenase / glutarate-semialdehyde dehydrogenase: R3I42_10750, R3I42_00510, R3I42_01865.

[Further reactions]
* L-Glutamate <=> Ammonia + 2-Oxoglutarate. L-Glutamate + NAD+ + H2O <=> 2-Oxoglutarate + Ammonia + NADH + H+ (R00243, EC 1.4.1.2). Catalysed by glutamate dehydrogenase: R3I42_05745.
* L-Glutamate <=> Ammonia + 2-Oxoglutarate. L-Glutamate + NADP+ + H2O <=> 2-Oxoglutarate + Ammonia + NADPH + H+ (R00248, EC 1.4.1.13, 1.4.1.4). Catalysed by glutamate dehydrogenase (NADP+): gdhA (R3I42_14080); glutamate synthase (NADPH) large chain: gltB (R3I42_03255); glutamate synthase (NADPH) small chain: R3I42_03260.
* L-Glutamine + 2-Oxoglutarate => L-Glutamate. 2 L-Glutamate + NADP+ <=> L-Glutamine + 2-Oxoglutarate + NADPH + H+ (R00114, EC 1.4.1.13). Catalysed by glutamate synthase (NADPH) large chain: gltB; glutamate synthase (NADPH) small chain: R3I42_03260.
* L-Glutamate => L-Glutamine. ATP + L-Glutamate + Ammonia <=> ADP + Orthophosphate + L-Glutamine (R00253, EC 6.3.1.2). Catalysed by glutamine synthetase: glnA (R3I42_04995), glnA (R3I42_05015).
* L-Glutamine => Ammonia + L-Glutamate. L-Glutamine + H2O <=> L-Glutamate + Ammonia (R00256, EC 3.5.1.2, 6.3.5.5). Catalysed by glutaminase: glsA (R3I42_14225); carbamoyl-phosphate synthase large subunit: carB (R3I42_04545); carbamoyl-phosphate synthase small subunit: carA (R3I42_04550); phosphoribosylformylglycinamidine synthase subunit PurQ / glutaminase: purQ (R3I42_12635).
* L-Glutamine => Carbamoyl phosphate. 2 ATP + L-Glutamine + HCO3- + H2O <=> 2 ADP + Orthophosphate + L-Glutamate + Carbamoyl phosphate (R00575, EC 6.3.5.5). Catalysed by carbamoyl-phosphate synthase large subunit: carB; carbamoyl-phosphate synthase small subunit: carA.
* L-Glutamine => D-Glucosamine 6-phosphate. L-Glutamine + D-Fructose 6-phosphate <=> L-Glutamate + D-Glucosamine 6-phosphate (R00768, EC 2.6.1.16). Catalysed by glutamine---fructose-6-phosphate transaminase (isomerizing): glmS (R3I42_07045).
* L-Glutamine => 5-Phosphoribosylamine. 5-Phosphoribosylamine + Diphosphate + L-Glutamate <=> L-Glutamine + 5-Phospho-alpha-D-ribose 1-diphosphate + H2O (R01072, EC 2.4.2.14). Catalysed by amidophosphoribosyltransferase: purF (R3I42_08380).
* (S)-1-Pyrroline-5-carboxylate <=> L-Glutamate. (S)-1-Pyrroline-5-carboxylate + NAD+ + 2 H2O <=> L-Glutamate + NADH + H+ (R00707, EC 1.2.1.88). Catalysed by RHH-type transcriptional regulator, proline utilization regulon repressor / proline dehydrogenase / delta 1-pyrroline-5-carboxylate dehydrogenase: R3I42_09110.
* (S)-1-Pyrroline-5-carboxylate <=> L-Glutamate. (S)-1-Pyrroline-5-carboxylate + NADP+ + 2 H2O <=> L-Glutamate + NADPH + H+ (R00708, EC 1.2.1.88). Catalysed by RHH-type transcriptional regulator, proline utilization regulon repressor / proline dehydrogenase / delta 1-pyrroline-5-carboxylate dehydrogenase: R3I42_09110.
* L-Alanine <=> Pyruvate. L-Alanine + 2-Oxoglutarate <=> Pyruvate + L-Glutamate (R00258, EC 2.6.1.2). Catalysed by alanine-synthesizing transaminase: R3I42_06680.
* Pyruvate => L-Alanine. L-Alanine + NAD+ + H2O <=> Pyruvate + Ammonia + NADH + H+ (R00396, EC 1.4.1.1). Catalysed by alanine dehydrogenase: ald (R3I42_09550).
* L-Aspartate <=> Oxaloacetate. L-Aspartate + 2-Oxoglutarate <=> Oxaloacetate + L-Glutamate (R00355, EC 2.6.1.1). Catalysed by aspartate aminotransferase: R3I42_07565.
* L-Aspartate => N6-(1,2-Dicarboxyethyl)-AMP. GTP + IMP + L-Aspartate <=> GDP + Orthophosphate + N6-(1,2-Dicarboxyethyl)-AMP (R01135, EC 6.3.4.4). Catalysed by adenylosuccinate synthase: R3I42_11985.
* N6-(1,2-Dicarboxyethyl)-AMP => Fumarate. N6-(1,2-Dicarboxyethyl)-AMP <=> Fumarate + AMP (R01083, EC 4.3.2.2). Catalysed by adenylosuccinate lyase: purB (R3I42_09825).
* L-Aspartate => N-Carbamoyl-L-aspartate. Carbamoyl phosphate + L-Aspartate <=> Orthophosphate + N-Carbamoyl-L-aspartate (R01397, EC 2.1.3.2). Catalysed by aspartate carbamoyltransferase catalytic subunit: R3I42_04565.
* L-Aspartate => N-(L-Arginino)succinate. ATP + L-Citrulline + L-Aspartate <=> AMP + Diphosphate + N-(L-Arginino)succinate (R01954, EC 6.3.4.5). Catalysed by argininosuccinate synthase: R3I42_05595.
* N-(L-Arginino)succinate => Fumarate. N-(L-Arginino)succinate <=> Fumarate + L-Arginine (R01086, EC 4.3.2.1). Catalysed by argininosuccinate lyase: argH (R3I42_05590).
